One subsystem of EMBL GEMs Mycobacterium vaccae 95051, a genome-scale metabolic model of Mycobacterium vaccae 95051: 3 reactions and 6 genes.
The model file names no subsystems; reactions are grouped by the subsystem or pathway that their identifiers have in BiGG, VMH, KEGG or MetaCyc, so a group may be only a fragment of its pathway.

reaction | equation | compartment | EC | gene rule | PMID
L-alanine dehydrogenase | L-Alanine + H2O + Nicotinamide adenine dinucleotide → H+ + Nicotinamide adenine dinucleotide - reduced + Ammonium + Pyruvate | cytosol | 1.4.1.1 | WP_003928524.1 or WP_003933627.1 | -
Pyridoxal-5-phosphate synthase | Glyceraldehyde 3-phosphate + L-Glutamine + Alpha-D-Ribose 5-phosphate → L-Glutamate + H+ + 3 H2O + Phosphate + Pyridoxal 5'-phosphate | cytosol | - | WP_003933775.1 and WP_051015404.1 | -
Ornithine transacetylase | N2-Acetyl-L-ornithine + L-Glutamate ⇌ N-Acetyl-L-glutamate + Ornithine | cytosol | 2.3.1.35 | WP_003929475.1 or WP_003931965.1 | -

Subsystem: Amino Acid Metabolism